Glyoxylate cycle in Limnohabitans planktonicus II-D5

Class: Carbohydrate metabolism. Proteins placed by automatic annotation (unreviewed entries).

Sub-pathway: (S)-malate from isocitrate
Step 2 of 2: malate synthase (EC 2.3.3.9). Genes: glcB (H663_006570, A0A2T7UG29)
  glyoxylate + acetyl-CoA + H2O = (S)-malate + CoA + H(+) [RHEA:18181]
